Clusters of the STRING functional association network
Organism: Malassezia pachydermatis
Each line gives the genes, then the name.

Malapachy_2831, Malapachy_0410, Malapachy_1943, Malapachy_2938, Malapachy_3165 -> Ndc80 complex, and Monopolar spindle attachment to meiosis I kinetochore
Malapachy_0356, Malapachy_2686, Malapachy_0076, Malapachy_2149, Malapachy_2159, Malapachy_1444, Malapachy_0195, Malapachy_2302, Malapachy_1427, Malapachy_2039, Malapachy_4060, Malapachy_1116, Malapachy_0969, Malapachy_3599, Malapachy_3884 -> Mixed, incl. Immune system process, and FAD dependent oxidoreductase
Malapachy_0356, Malapachy_2686, Malapachy_0076, Malapachy_1444, Malapachy_2302, Malapachy_1427, Malapachy_4060, Malapachy_1116, Malapachy_0969, Malapachy_3884 -> Mixed, incl. Immune system process, and Creatinase, N-terminal
Malapachy_2686, Malapachy_2302, Malapachy_4060, Malapachy_1116, Malapachy_0969 -> TP53 Regulates Transcription of Genes Involved in Cytochrome C Release, and Immune response
Malapachy_2149, Malapachy_2159, Malapachy_0195, Malapachy_2039, Malapachy_3599 -> FAD dependent oxidoreductase, and RecQ zinc-binding
Malapachy_2770, Malapachy_1717, Malapachy_0421, Malapachy_1881, Malapachy_0687, Malapachy_1899, Malapachy_1751, Malapachy_1958, Malapachy_2897, Malapachy_2840, Malapachy_2867, Malapachy_0489, Malapachy_4104, Malapachy_1483, Malapachy_1566, Malapachy_2524, Malapachy_3736, Malapachy_3896, Malapachy_3757, Malapachy_1565, Malapachy_2885, Malapachy_1548, Malapachy_0329, Malapachy_0510, Malapachy_3230, Malapachy_0089, Malapachy_1663, Malapachy_4243, Malapachy_3735, Malapachy_3845, Malapachy_3979, Malapachy_4053, Malapachy_1266, Malapachy_2595, Malapachy_1158, Malapachy_2502, Malapachy_0855, Malapachy_2238, Malapachy_2414, Malapachy_3504, Malapachy_2348, Malapachy_3313, Malapachy_0365, Malapachy_0477, Malapachy_0509, Malapachy_1484, Malapachy_1522, Malapachy_1810, Malapachy_3741, Malapachy_0915, Malapachy_0646, Malapachy_0725, Malapachy_2440, Malapachy_2198, Malapachy_1669, Malapachy_0140, Malapachy_3222 -> Mixed, incl. NAD(P)-binding domain superfamily, and Phase I - Functionalization of compounds
Malapachy_2770, Malapachy_1717, Malapachy_0421, Malapachy_1881, Malapachy_0687, Malapachy_1899, Malapachy_1751, Malapachy_1958, Malapachy_2897, Malapachy_2840, Malapachy_2867, Malapachy_0489, Malapachy_1483, Malapachy_1566, Malapachy_3736, Malapachy_3896, Malapachy_3757, Malapachy_1565, Malapachy_1548, Malapachy_0329, Malapachy_3230, Malapachy_0089, Malapachy_1663, Malapachy_4243, Malapachy_3735, Malapachy_3845, Malapachy_3979, Malapachy_4053, Malapachy_1266, Malapachy_2595, Malapachy_1158, Malapachy_2502, Malapachy_0855, Malapachy_2414, Malapachy_3504, Malapachy_3313, Malapachy_0365, Malapachy_0477, Malapachy_1484, Malapachy_1522, Malapachy_1810, Malapachy_3741, Malapachy_0915, Malapachy_0646, Malapachy_0725, Malapachy_2440, Malapachy_2198, Malapachy_1669, Malapachy_0140, Malapachy_3222 -> Mixed, incl. NAD(P)-binding domain superfamily, and Phase I - Functionalization of compounds
Malapachy_2770, Malapachy_1717, Malapachy_0421, Malapachy_1881, Malapachy_0687, Malapachy_1899, Malapachy_1751, Malapachy_1958, Malapachy_2897, Malapachy_2867, Malapachy_0489, Malapachy_1483, Malapachy_1566, Malapachy_3736, Malapachy_3896, Malapachy_3757, Malapachy_1565, Malapachy_1548, Malapachy_0329, Malapachy_3230, Malapachy_0089, Malapachy_4243, Malapachy_3735, Malapachy_3845, Malapachy_4053, Malapachy_1266, Malapachy_1158, Malapachy_2502, Malapachy_0855, Malapachy_2414, Malapachy_3313, Malapachy_0365, Malapachy_0477, Malapachy_1484, Malapachy_1522, Malapachy_1810, Malapachy_0915, Malapachy_0646, Malapachy_0725, Malapachy_2440, Malapachy_2198, Malapachy_1669, Malapachy_0140 -> Mixed, incl. TP53 regulates transcription of several additional cell death genes whose specific roles in p53-dependent apoptosis remain uncertain, and Short-chain dehydrogenase/reductase SDR
Malapachy_2770, Malapachy_1717, Malapachy_1881, Malapachy_0687, Malapachy_1899, Malapachy_1751, Malapachy_1958, Malapachy_2897, Malapachy_2867, Malapachy_0489, Malapachy_1483, Malapachy_1566, Malapachy_3736, Malapachy_3896, Malapachy_3757, Malapachy_1548, Malapachy_0329, Malapachy_3230, Malapachy_0089, Malapachy_4243, Malapachy_3735, Malapachy_3845, Malapachy_1158, Malapachy_2502, Malapachy_0855, Malapachy_2414, Malapachy_3313, Malapachy_0365, Malapachy_0477, Malapachy_1484, Malapachy_1522, Malapachy_1810, Malapachy_0915, Malapachy_0725, Malapachy_2440, Malapachy_2198, Malapachy_1669, Malapachy_0140 -> Mixed, incl. TP53 regulates transcription of several additional cell death genes whose specific roles in p53-dependent apoptosis remain uncertain, and Short-chain dehydrogenase/reductase SDR
Malapachy_0687, Malapachy_1751, Malapachy_2897, Malapachy_0489, Malapachy_1483, Malapachy_1566, Malapachy_3896, Malapachy_3757, Malapachy_0089, Malapachy_4243, Malapachy_1158, Malapachy_0365, Malapachy_1484, Malapachy_1810, Malapachy_0725, Malapachy_0140 -> Mixed, incl. GroES-like superfamily, and Ethanol oxidation
Malapachy_1751, Malapachy_0489, Malapachy_1483, Malapachy_1566, Malapachy_0365 -> Mixed, incl. Trans-enoyl reductase-like, and Homoserine/serine acetyltransferase MetX-like
Malapachy_0687, Malapachy_3896, Malapachy_3757, Malapachy_0725, Malapachy_0140 -> Ethanol oxidation, and Cinnamyl alcohol dehydrogenase-like
Malapachy_2770, Malapachy_1717, Malapachy_1881, Malapachy_1899, Malapachy_2867, Malapachy_0329, Malapachy_3230, Malapachy_3735, Malapachy_3845, Malapachy_2502, Malapachy_0855, Malapachy_2414, Malapachy_3313, Malapachy_0477, Malapachy_0915, Malapachy_1669 -> Mixed, incl. Polyketide synthase, phosphopantetheine-binding domain, and Cytochrome P450 - arranged by substrate type
Malapachy_2770, Malapachy_1899, Malapachy_2867, Malapachy_3230, Malapachy_3845, Malapachy_2502, Malapachy_0855, Malapachy_3313, Malapachy_0915, Malapachy_1669 -> Polyketide synthase, phosphopantetheine-binding domain, and Cytochrome P450 - arranged by substrate type
Malapachy_3845, Malapachy_0855, Malapachy_3313, Malapachy_0915, Malapachy_1669 -> Phosphopantetheine binding, and Wax and plasmalogen biosynthesis
Malapachy_2840, Malapachy_1663, Malapachy_3979, Malapachy_2595, Malapachy_3504, Malapachy_3741, Malapachy_3222 -> Mixed, incl. CRAL/TRIO, N-terminal domain, and Estrogen biosynthesis
Malapachy_4104, Malapachy_2524, Malapachy_2885, Malapachy_0510, Malapachy_2238, Malapachy_2348, Malapachy_0509 -> Mixed, incl. Nem1-Spo7 phosphatase complex, and Cinnamyl alcohol dehydrogenase-like
Malapachy_3878, Malapachy_2977, Malapachy_4183, Malapachy_0150, Malapachy_0964, Malapachy_0972, Malapachy_2962 -> Mixed, incl. Choline catabolism, and TauD/TfdA-like domain
Malapachy_2780, Malapachy_0319, Malapachy_0722, Malapachy_1930, Malapachy_1863, Malapachy_1878, Malapachy_2480, Malapachy_0693, Malapachy_2110, Malapachy_0362, Malapachy_0482, Malapachy_1417, Malapachy_1432, Malapachy_1839, Malapachy_4207, Malapachy_0662, Malapachy_1103, Malapachy_2682, Malapachy_2277, Malapachy_2636, Malapachy_2386, Malapachy_0432, Malapachy_1546, Malapachy_0529, Malapachy_1027 -> Fatty acid beta-oxidation, and Acyltransferase ChoActase/COT/CPT
Malapachy_2780, Malapachy_0722, Malapachy_1930, Malapachy_1878, Malapachy_2480, Malapachy_0693, Malapachy_2110, Malapachy_1432, Malapachy_1839, Malapachy_4207, Malapachy_0662, Malapachy_1103, Malapachy_2682, Malapachy_2277, Malapachy_2636, Malapachy_0432, Malapachy_1546, Malapachy_0529 -> Fatty acid beta-oxidation, and Ketone body metabolism
Malapachy_2780, Malapachy_0722, Malapachy_1930, Malapachy_2480, Malapachy_4207, Malapachy_0662, Malapachy_1103, Malapachy_2682, Malapachy_2636, Malapachy_0432, Malapachy_0529 -> Fatty acid beta-oxidation, and Ketone body metabolism
Malapachy_2780, Malapachy_0662, Malapachy_1103, Malapachy_2682, Malapachy_0529 -> Beta oxidation of octanoyl-CoA to hexanoyl-CoA, and Thiolase, active site
Malapachy_1696, Malapachy_1325, Malapachy_1399, Malapachy_1952, Malapachy_1617, Malapachy_0018, Malapachy_0601, Malapachy_0690, Malapachy_2652, Malapachy_2482, Malapachy_1227, Malapachy_3009, Malapachy_2477, Malapachy_0417, Malapachy_0111, Malapachy_1647, Malapachy_0259, Malapachy_3898, Malapachy_1702, PAC1, Malapachy_1884, Malapachy_0881, Malapachy_2133, Malapachy_3178, Malapachy_1667, Malapachy_4143, Malapachy_4136, Malapachy_3986, Malapachy_0831, Malapachy_2649, Malapachy_2588, Malapachy_2064, Malapachy_2529, Malapachy_3578, Malapachy_3016, Malapachy_3290, Malapachy_0612, Malapachy_1801, FKBP -> Mixed, incl. Microtubule associated complex, and Tubulin
Malapachy_1696, Malapachy_1325, Malapachy_1952, Malapachy_0018, Malapachy_0690, Malapachy_2477, Malapachy_0417, Malapachy_0111, Malapachy_1647, Malapachy_1702, PAC1, Malapachy_1884, Malapachy_2133, Malapachy_1667, Malapachy_4143, Malapachy_3986, Malapachy_2588, Malapachy_2529, Malapachy_3578, Malapachy_3290, Malapachy_0612, Malapachy_1801 -> Microtubule associated complex, and Tubulin
Malapachy_1696, Malapachy_1325, Malapachy_1952, Malapachy_0690, Malapachy_0417, Malapachy_0111, Malapachy_1647, Malapachy_1884, Malapachy_2133, Malapachy_1667, Malapachy_4143, Malapachy_3986, Malapachy_2588, Malapachy_2529, Malapachy_3578, Malapachy_0612, Malapachy_1801 -> Microtubule associated complex, and Tubulin
Malapachy_1474, Malapachy_0292, Malapachy_1239, Malapachy_3207, Malapachy_1716 -> Alpha/beta hydrolase fold-1, and Ubiquinol biosynthesis
Malapachy_0417, Malapachy_1647, Malapachy_1884, Malapachy_1667, Malapachy_2529 -> Tubulin, and Dynein heavy chain
Malapachy_0166, Malapachy_1967, Malapachy_1507, Malapachy_0754, Malapachy_3521 -> Fatty acid biosynthesis, and 4-phosphopantetheinyl transferase domain
ERG11, Malapachy_1007, Malapachy_2090, Malapachy_1550, Malapachy_3433, Malapachy_4075 -> Mixed, incl. Tetrahydrobiopterin metabolic process, and Axon
Malapachy_2914, Malapachy_1888, Malapachy_2305, Malapachy_2006, Malapachy_2005, Malapachy_3759, Malapachy_0924, Malapachy_2692, Malapachy_3140, Malapachy_3381, Malapachy_3012 -> Synthesis of very long-chain fatty acyl-CoAs, and Fatty acid desaturase
Malapachy_2914, Malapachy_2005, Malapachy_3759, Malapachy_0924, Malapachy_2692, Malapachy_3140 -> Fatty acid metabolism, and Fatty acid desaturase
Malapachy_0488, Malapachy_4229, Malapachy_0415, Malapachy_2296, Malapachy_2445, Malapachy_2976, Malapachy_1488, Malapachy_1893, Malapachy_2720, Malapachy_3001, Malapachy_1305, Malapachy_0045, Malapachy_1907, Malapachy_4045, Malapachy_3984, Malapachy_1142, Malapachy_2014, Malapachy_4230, Malapachy_0874, Malapachy_3443 -> Mixed, incl. Aldo/keto reductase family, and Ketone catabolic process
Malapachy_4229, Malapachy_0415, Malapachy_2296, Malapachy_2976, Malapachy_1893, Malapachy_3001, Malapachy_1305, Malapachy_4045, Malapachy_3984, Malapachy_1142, Malapachy_2014, Malapachy_4230, Malapachy_3443 -> Aldo/keto reductase family, and Fructose metabolism
Malapachy_4229, Malapachy_0415, Malapachy_2296, Malapachy_3001, Malapachy_4045, Malapachy_4230 -> Mixed, incl. Aflatoxin biosynthesis, and EamA domain
Malapachy_0488, Malapachy_1488, Malapachy_2720, Malapachy_0045, Malapachy_1907, Malapachy_0874 -> Ketone catabolic process, and Sulfide oxidation
Malapachy_2820, Malapachy_1021, Malapachy_3876, Malapachy_0916, Malapachy_0810, Malapachy_3498, Malapachy_4112, Malapachy_2984, Malapachy_1145, Malapachy_1295, Malapachy_0343, Malapachy_1397, Malapachy_0211, Malapachy_3939, Malapachy_0625, Malapachy_2266, Malapachy_2359, MET3, Malapachy_1401, NTH1, Malapachy_0948, Malapachy_1318, Malapachy_1519, Malapachy_0170 -> Mixed, incl. Oxidoreductase activity, acting on NAD(P)H, heme protein as acceptor, and Sulfate assimilation
Malapachy_2820, Malapachy_3876, Malapachy_0810, Malapachy_3498, Malapachy_1145, Malapachy_0343, Malapachy_3939, Malapachy_2266, NTH1, Malapachy_0948, Malapachy_0170 -> O2/CO2 exchange in erythrocytes, and De novo UMP biosynthetic process
Malapachy_2820, Malapachy_3498, Malapachy_0343, Malapachy_2266, Malapachy_0170 -> Oxidoreductase FAD-binding domain, and Cytochrome b5, heme-binding site
Malapachy_3876, Malapachy_0810, Malapachy_1145, Malapachy_3939, NTH1 -> De novo UMP biosynthetic process
Malapachy_1021, Malapachy_0916, Malapachy_4112, Malapachy_1295, Malapachy_1397, Malapachy_0211, Malapachy_0625, Malapachy_2359, MET3, Malapachy_1401, Malapachy_1318 -> Sulfate assimilation, and NADPH-hemoprotein reductase activity
